L-glutamine degradation I

Organism: Mimulus guttatus
Source: MguttatusCyc enzyme list, placed on PMN pathways by enzyme name (computationally predicted pathway/genome database)

Reactions in order:
1. L-glutamine + H2O => L-glutamate + ammonia + H+ (EC 3.5.1.38, 3.5.1.2; GLUTAMIN-RXN)
   enzyme: glutaminase, encoded by Migut.D00100, Migut.D02214, Migut.L01183, Migut.L00121, Migut.D01023, Migut.B00113, Migut.B00114, Migut.I00655, Migut.A00169, Migut.A00734, Migut.M01740, Migut.E01547, Migut.M02038, Migut.J01662, Migut.N03234, Migut.N00776, Migut.H01123, Migut.G00560, Migut.H02113, Migut.N00774, Migut.D02210, Migut.F00228

Genes (22): Migut.D00100, Migut.D02214, Migut.L01183, Migut.L00121, Migut.D01023, Migut.B00113, Migut.B00114, Migut.I00655, Migut.A00169, Migut.A00734, Migut.M01740, Migut.E01547, Migut.M02038, Migut.J01662, Migut.N03234, Migut.N00776, Migut.H01123, Migut.G00560, Migut.H02113, Migut.N00774, Migut.D02210, Migut.F00228

Identifier: GLUTAMINDEG-PWY
Pathway class: L-glutamine Degradation
Linked pathways: L-glutamate -> L-glutamate degradation II
Evidence in the reference record: experimental

Summary (from the reference record of this pathway):
General Background

L-glutamine is the amino group donor for many cellular biosynthetic reactions and serves as a storage reservoir of ammonia, playing an important role in nitrogen metabolism. In eukaryotes, L-glutamine is converted to L-glutamate by glutaminase, the enzyme responsible for L-glutamine catabolism. In plants, bacteria, and archaea, L-glutamine can also be converted to L-glutamate by the reversible glutamate synthase reaction, also known as GOGAT for glutamine: α-oxoglutarate aminotransferase (see pathway glutamine degradation II). [Voet04, Gottschalk86]

About This Pathway

Wild-type Escherichia coli K-12 grows only poorly on L-glutamine as the sole source of carbon, although mutants that gain the ability to utilize L-glutamine can be isolated easily [PMID 6115851]. In contrast, L-glutamine supports rapid growth as the sole source of nitrogen, although growth is biphasic with a transition in mid-log phase [PMID 12218022]. No mutants unable to utilize L-glutamine as the sole source of nitrogen have been identified.

Two enzymes able to degrade L-glutamine, glutaminase and glutaminase B, were purified from Escherichia coli B; no mutants were identified at the time, and thus the identity of the genes encoding them has not been established. Recently, two genes encoding glutaminases with properties resembling those of glutaminase A and B have been identified in Escherichia coli K-12 [PMID 18459799]. Reviewed in Reitzer, L., Catabolism of Amino Acids and Related Compounds, Module 3.4.7 [ECOSAL].
